Ubiquinone and other terpenoid-quinone biosynthesis - Candidatus Mycobacterium methanotrophicum
KEGG pathway mmeh00130
Organism: Candidatus Mycobacterium methanotrophicum (Prokaryotes > Bacteria > Actinomycetota > Mycobacterium)
Derived from the reference map by orthology, which does not show that the pathway is active here.
Only part of this genome's gene assignments is listed here.
Class: Metabolism > Metabolism of cofactors and vitamins

Ubiquinone (UQ), also called coenzyme Q, and plastoquinone (PQ) are electron carriers in oxidative phosphorylation and photosynthesis, respectively. The quinoid nucleus of ubiquinone is derived from the shikimate pathway; 4-hydroxybenzoate is directly formed from chorismate in bacteria, while it can be formed from either chorismate or tyrosine in yeast. The following biosynthesis of terpenoid moiety involves reactions of prenylation, decarboxylation, and three hydroxylations alternating with three methylations. The order of these reactions are somewhat different between bacteria and yeast. Phylloquinone (vitamin K1), menaquinone (vitamin K2), and tocopherol (vitamin E) are fat-soluble vitamins. Phylloquinone is a compound present in all photosynthetic plants serving as a cofactor for photosystem I-mediated electron transport. Menaquinone is an obligatory component of the electron-transfer pathway in bacteria.

Reactions
  Chorismate <=> Isochorismate (R01717, EC 5.4.4.2). Catalysed by isochorismate synthase: M5I08_09285.
  Isochorismate => 2-Succinyl-5-enolpyruvyl-6-hydroxy-3-cyclohexene-1-carboxylate. Isochorismate + 2-Oxoglutarate <=> 2-Succinyl-5-enolpyruvyl-6-hydroxy-3-cyclohexene-1-carboxylate + CO2 (R08165, EC 2.2.1.9). Catalysed by 2-succinyl-5-enolpyruvyl-6-hydroxy-3-cyclohexene-1-carboxylate synthase: menD (M5I08_06980).
  (1R,6R)-6-Hydroxy-2-succinylcyclohexa-2,4-diene-1-carboxylate => 2-Succinylbenzoate. 2-Succinylbenzoate + H2O <=> (1R,6R)-6-Hydroxy-2-succinylcyclohexa-2,4-diene-1-carboxylate (R04031, EC 4.2.1.113). Catalysed by o-succinylbenzoate synthase: M5I08_06945.
  2-Succinylbenzoate => 2-Succinylbenzoyl-CoA. ATP + 2-Succinylbenzoate + CoA <=> AMP + Diphosphate + 2-Succinylbenzoyl-CoA (R04030, EC 6.2.1.26). Catalysed by o-succinylbenzoate---CoA ligase: menE (M5I08_06905).
  2-Methoxy-6-all-trans-polyprenyl-1,4-benzoquinol => 5-Methoxy-2-methyl-3-(all-trans-polyprenyl)benzene-1,4-diol. S-Adenosyl-L-methionine + 2-Methoxy-6-all-trans-polyprenyl-1,4-benzoquinol <=> S-Adenosyl-L-homocysteine + 5-Methoxy-2-methyl-3-(all-trans-polyprenyl)benzene-1,4-diol (R09737, EC 2.1.1.201). Catalysed by demethylmenaquinone methyltransferase / 2-methoxy-6-polyprenyl-1,4-benzoquinol methylase: M5I08_07000.
  Demethylmenaquinol => Menaquinol. Demethylmenaquinol + S-Adenosyl-L-methionine <=> Menaquinol + S-Adenosyl-L-homocysteine (R09736, EC 2.1.1.163). Catalysed by demethylmenaquinone methyltransferase / 2-methoxy-6-polyprenyl-1,4-benzoquinol methylase: M5I08_07000.
  2-Polyprenyl-6-methoxy-1,4-benzoquinone + S-Adenosyl-L-methionine <=> 2-Polyprenyl-3-methyl-6-methoxy-1,4-benzoquinone + S-Adenosyl-L-homocysteine (R08774). Catalysed by demethylmenaquinone methyltransferase / 2-methoxy-6-polyprenyl-1,4-benzoquinol methylase: M5I08_07000.
